Photobacterium_phosphoreum_MAG_03__testmultiplegenomes_RAST_fbamodel_SEED_model (TheMEMOLab/SalmonMicrobialGenomeAtlas_SMGA): Lysine degradation
Organism: Photobacterium phosphoreum
4 reactions and 3 genes.
The model file names no subsystems; reactions are grouped by the subsystem or pathway that their identifiers have in BiGG, VMH, KEGG or MetaCyc, so a group may be only a fragment of its pathway.

reaction | equation | compartment | EC | gene rule | PMID
rxn00868_c0: Butanoyl-CoA:(acceptor) 2,3-oxidoreductase | NADH + H+ + Crotonyl-CoA => NAD + Butyryl-CoA | cytosol_0 | 1.3.1.44, 1.3.8.1 | Photobacterium_phosphoreum_MAG_03__testmultiplegenomes.RAST.CDS.3590 | -
rxn00322_c0: L lysine carboxy lyase cadaverine forming | L-Lysine + H+ => CO2 + Cadaverine | cytosol_0 | 4.1.1.18 | Photobacterium_phosphoreum_MAG_03__testmultiplegenomes.RAST.CDS.3885 | -
rxn02916_c0: 6-Amino-2-oxohexanoate cyclation | 2-Oxo-6-aminocaproate => H2O + H+ + delta1-Piperideine-2-carboxylate | cytosol_0 | - | unknown gene | -
rxn00321_c0: L-Lysine 2,3-aminomutase | L-Lysine <=> L-beta-Lysine | cytosol_0 | 5.4.3.2 | Photobacterium_phosphoreum_MAG_03__testmultiplegenomes.RAST.CDS.1844 | -

Genes: Photobacterium_phosphoreum_MAG_03__testmultiplegenomes.RAST.CDS.3590, Photobacterium_phosphoreum_MAG_03__testmultiplegenomes.RAST.CDS.3885, Photobacterium_phosphoreum_MAG_03__testmultiplegenomes.RAST.CDS.1844